Organism: Aureobasidium subglaciale EXF-2481. Proteins placed by automatic annotation (unreviewed entries).

Other members. Genes: AUEXF2481DRAFT_69110 (A0A074Y7N1)

Pathway: L-lysine degradation via saccharopine pathway (amino-acid degradation) in Aureobasidium subglaciale EXF-2481.
